A KEGG organism pathway
Organism: Blautia sp. SC05B48 (Prokaryotes > Bacteria > Clostridia > Blautia)
Projected from a reference pathway through KEGG orthologs, so not all of it need apply to this organism.

Genes
- EYS05_08260: DNA-directed RNA polymerase subunit beta [K03043; EC 2.7.7.6]
- rpoC (EYS05_08265): DNA-directed RNA polymerase subunit beta' [K03046; EC 2.7.7.6]
- EYS05_10730: DNA-directed RNA polymerase subunit alpha [K03040; EC 2.7.7.6]
- EYS05_16240: DNA-directed RNA polymerase subunit omega [K03060; EC 2.7.7.6]

Name of this pathway: RNA polymerase - Blautia sp. SC05B48
KEGG pathway blab03020
Class: Genetic Information Processing > Transcription
